Transcription factors regulate miRNAs related to cardiac hypertrophy
Mus musculus pathway, WikiPathways WP1559
This pathway was inferred from Homo sapiens pathway WP1559.gpml (WP1559_r137607) with a 94.0% conversion rate.
Classified as: hypertrophic cardiomyopathy pathway; cardiac muscle cell

Transcription Factors that possibly regulate the expression of microRNAs related to cardiac hypertrophy.
Interactions found by using TransMir. MicroRNAs are represented by a purple color and a rounded rectangle.
Proteins on this pathway have targeted assays available via the CPTAC Assay Portal.

How the pathway is wired (the order is not curated; it follows the arrows of the diagram):
1. (Nfkb1, Tgfb1) inhibits Mir29a
2. (Rasgrf1, Akt1, Akt2, Stat3) leads to Mir21a
3. Ppp3r1 inhibits Mir133b
4. (Nfkb1, Akt1) inhibits (hsa-mir-125b-2, Mir125b-1)
5. Myef2 leads to (Mir1a-2, Mir1a-1)

Members (14): Mir21a, Nfkb1, Mir125b-1, Rasgrf1, Mir1a-2, Akt1, Ppp3r1, Mir133b, Mir29a, Mir1a-1, Tgfb1, Myef2, Akt2, Stat3